Malonyl-CoA biosynthesis in Psittacicella melopsittaci

Class: Lipid metabolism. Proteins placed by automatic annotation (unreviewed entries).

Sub-pathway: malonyl-CoA from acetyl-CoA
Step 1 of 1: biotin carboxylase (EC 6.3.4.14). Genes: accC (CJP74_04210, A0A3A1Y5P6)
  N(6)-biotinyl-L-lysyl-[protein] + hydrogencarbonate + ATP = N(6)-carboxybiotinyl-L-lysyl-[protein] + ADP + phosphate + H(+) [RHEA:13501]
Step 1 of 1: acetyl-CoA carboxytransferase (EC 2.1.3.15). Genes: accA (CJP74_06520, A0A3A1Y2Q3), accD (CJP74_02895, A0A3A1Y733)
  N(6)-carboxybiotinyl-L-lysyl-[protein] + acetyl-CoA = N(6)-biotinyl-L-lysyl-[protein] + malonyl-CoA [RHEA:54728]
